7-cyano-7-deazaguanine biosynthesis in Thermodesulfatator autotrophicus

Class: Purine metabolism. Proteins placed by automatic annotation (unreviewed entries).

Member: 6-carboxytetrahydropterin synthase (EC 4.1.2.50). Genes: TH606_02630 (A0A177E8I4)
  7,8-dihydroneopterin 3'-triphosphate + H2O = 6-carboxy-5,6,7,8-tetrahydropterin + triphosphate + acetaldehyde + 2 H(+) [RHEA:27966]
Member: 7-carboxy-7-deazaguanine synthase (EC 4.3.99.3). Genes: queE (TH606_02635, A0A177E8M9)
  6-carboxy-5,6,7,8-tetrahydropterin + H(+) = 7-carboxy-7-carbaguanine + NH4(+) [RHEA:27974]
Member: 7-cyano-7-deazaguanine synthase (EC 6.3.4.20). Genes: queC (TH606_08760, A0A177E592)
  7-carboxy-7-carbaguanine + NH4(+) + 2 ATP = 7-cyano-7-carbaguanine + 2 AMP + 2 diphosphate + 2 H(+) [RHEA:27982]
